Cysteine and methionine metabolism - Erythranthe guttata (spotted monkey flower)
KEGG pathway egt00270
Organism: Erythranthe guttata (spotted monkey flower) (Eukaryotes > Plants > Eudicots > Lopseed family)
Projected from a reference pathway through KEGG orthologs, so not all of it need apply to this organism.
Class: Metabolism > Amino acid metabolism

## Methionine salvage pathway (module M00034, complete in this genome)
Step 1: L-Methionine => S-Adenosyl-L-methionine. Orthophosphate + Diphosphate + S-Adenosyl-L-methionine <=> ATP + L-Methionine + H2O (R00177, EC 2.5.1.6). Catalysed by S-adenosylmethionine synthetase: MAT3 (105966319), 105956706, 105959110, 105978159.
Step 2: S-Adenosyl-L-methionine => S-Adenosylmethioninamine. S-Adenosyl-L-methionine + H+ <=> S-Adenosylmethioninamine + CO2 (R00178, EC 4.1.1.50). Catalysed by S-adenosylmethionine decarboxylase: 105958382, 105971874, 105962530.
Step 3: S-Adenosylmethioninamine => 5'-Methylthioadenosine. S-Adenosylmethioninamine + Putrescine <=> 5'-Methylthioadenosine + Spermidine (R01920, EC 2.5.1.16). Catalysed by spermidine synthase: SPDS3 (105971653), 105974680, SPDS1 (105964849).
Step 4: 5'-Methylthioadenosine => 5-Methylthio-D-ribose. 5'-Methylthioadenosine + H2O <=> Adenine + 5-Methylthio-D-ribose (R01401, EC 3.2.2.16). Catalysed by 5'-methylthioadenosine nucleosidase: 105959747.
Step 5: 5-Methylthio-D-ribose => S-Methyl-5-thio-D-ribose 1-phosphate. ATP + 5-Methylthio-D-ribose <=> ADP + S-Methyl-5-thio-D-ribose 1-phosphate (R04143, EC 2.7.1.100). Catalysed by 5-methylthioribose kinase: MTK (105952113).
Step 6: S-Methyl-5-thio-D-ribose 1-phosphate <=> S-Methyl-5-thio-D-ribulose 1-phosphate (R04420, EC 5.3.1.23). Catalysed by methylthioribose-1-phosphate isomerase: 105968082.
Step 7: S-Methyl-5-thio-D-ribulose 1-phosphate => 2,3-Diketo-5-methylthiopentyl-1-phosphate. S-Methyl-5-thio-D-ribulose 1-phosphate <=> 2,3-Diketo-5-methylthiopentyl-1-phosphate + H2O (R07392, EC 4.2.1.109). Catalysed by methylthioribulose 1-phosphate dehydratase / enolase-phosphatase E1: 105967721.
Step 8: 2,3-Diketo-5-methylthiopentyl-1-phosphate => 2-Hydroxy-3-keto-5-methylthiopentenyl-1-phosphate. Reaction R07393. No gene is listed for this step.
Step 9: 2-Hydroxy-3-keto-5-methylthiopentenyl-1-phosphate => 1,2-Dihydroxy-5-(methylthio)pent-1-en-3-one. Reaction R07394. No gene is listed for this step.
* Alternative to steps 8-9: 2,3-Diketo-5-methylthiopentyl-1-phosphate => 1,2-Dihydroxy-5-(methylthio)pent-1-en-3-one. 2,3-Diketo-5-methylthiopentyl-1-phosphate + H2O <=> 1,2-Dihydroxy-5-(methylthio)pent-1-en-3-one + Orthophosphate (R07395, EC 3.1.3.77). Catalysed by methylthioribulose 1-phosphate dehydratase / enolase-phosphatase E1: 105967721.
Step 10: 1,2-Dihydroxy-5-(methylthio)pent-1-en-3-one => 4-Methylthio-2-oxobutanoic acid. 1,2-Dihydroxy-5-(methylthio)pent-1-en-3-one + Oxygen <=> 4-Methylthio-2-oxobutanoic acid + Formate (R07364, EC 1.13.11.54). Catalysed by 1,2-dihydroxy-3-keto-5-methylthiopentene dioxygenase: 105953289, 105953290.
Step 11: 4-Methylthio-2-oxobutanoic acid => L-Methionine. 4-Methylthio-2-oxobutanoic acid + L-Glutamate <=> L-Methionine + 2-Oxoglutarate (R07396, EC 2.6.1.5). Catalysed by tyrosine aminotransferase: TAT7 (105967842), 105952676. Alternatively: L-Glutamine + 4-Methylthio-2-oxobutanoic acid <=> 2-Oxoglutaramate + L-Methionine (R12507, EC 2.6.1.117). Catalysed by L-glutamine---4-(methylsulfanyl)-2-oxobutanoate aminotransferase: 105973012.

## Ethylene biosynthesis, methionine => ethylene (module M00368, complete in this genome)
Step 1: L-Methionine => S-Adenosyl-L-methionine. Reaction R00177 (MAT3, 105956706, 105959110, 105978159), as in step 1 of module M00034.
Step 2: S-Adenosyl-L-methionine => 1-Aminocyclopropane-1-carboxylate. S-Adenosyl-L-methionine <=> 1-Aminocyclopropane-1-carboxylate + 5'-Methylthioadenosine (R00179, EC 4.4.1.14). Catalysed by 1-aminocyclopropane-1-carboxylate synthase: 105953451, 105958911, 105975860, 105952698, 105965418; 1-aminocyclopropane-1-carboxylate synthase 1/2/6: 105973667, 105973822, 105964048.
Step 3: 1-Aminocyclopropane-1-carboxylate => Ethylene. 1-Aminocyclopropane-1-carboxylate + Ascorbate + Oxygen <=> Ethylene + Cyanide ion + Dehydroascorbate + CO2 + 2 H2O (R07214, EC 1.14.17.4). Catalysed by aminocyclopropanecarboxylate oxidase: ACO1 (105968528), EFE (105968771), 105969222, 105972927, 105962208, 105963449.

## Cysteine biosynthesis, serine => cysteine (module M00021, complete in this genome)
Step 1: L-Serine <=> O-Acetyl-L-serine. L-Serine + Acetyl-CoA <=> O-Acetyl-L-serine + CoA (R00586, EC 2.3.1.30). Catalysed by serine O-acetyltransferase: 105965556, 105968985, 105969096, 105969215, 105962069.
Step 2: O-Acetyl-L-serine + Hydrogen sulfide => L-Cysteine. O-Acetyl-L-serine + Hydrogen sulfide <=> L-Cysteine + Acetate (R00897, EC 2.5.1.47). Catalysed by cysteine synthase: 105953319, 105953965, 105968889, OASB (105959495); L-3-cyanoalanine synthase/ cysteine synthase: CYSC1 (105963830).

## Methionine biosynthesis, aspartate => homoserine => methionine (module M00017, partly present)
Step 1: L-Aspartate => 4-Phospho-L-aspartate. ATP + L-Aspartate <=> ADP + 4-Phospho-L-aspartate (R00480, EC 2.7.2.4). Catalysed by aspartate kinase: 105968151, 105961074; bifunctional aspartokinase / homoserine dehydrogenase 1: 105974279.
Step 2: 4-Phospho-L-aspartate => L-Aspartate 4-semialdehyde. L-Aspartate 4-semialdehyde + Orthophosphate + NADP+ <=> 4-Phospho-L-aspartate + NADPH + H+ (R02291, EC 1.2.1.11). Catalysed by aspartate-semialdehyde dehydrogenase: 105966119.
Step 3: L-Aspartate 4-semialdehyde <=> L-Homoserine. L-Homoserine + NAD+ <=> L-Aspartate 4-semialdehyde + NADH + H+ (R01773, EC 1.1.1.3). Catalysed by bifunctional aspartokinase / homoserine dehydrogenase 1: 105974279. Alternatively: L-Homoserine + NADP+ <=> L-Aspartate 4-semialdehyde + NADPH + H+ (R01775, EC 1.1.1.3). Catalysed by bifunctional aspartokinase / homoserine dehydrogenase 1: 105974279.
Step 4: L-Homoserine <=> O-Succinyl-L-homoserine. Reaction R01777. No gene is listed for this step.
Step 5: O-Succinyl-L-homoserine => L-Cystathionine. O-Succinyl-L-homoserine + L-Cysteine <=> L-Cystathionine + Succinate (R03260, EC 2.5.1.48). Catalysed by cystathionine gamma-synthase: 105970821, 105960948.
Step 6: From the product of step 3: L-Homoserine => O-Phospho-L-homoserine. ATP + L-Homoserine <=> ADP + O-Phospho-L-homoserine (R01771, EC 2.7.1.39). Catalysed by homoserine kinase: HSK (105962553).
Step 7: O-Phospho-L-homoserine => L-Cystathionine. Reaction R13363. No gene is listed for this step.
Step 8: L-Cystathionine => L-Homocysteine. L-Cystathionine + H2O <=> L-Homocysteine + Ammonia + Pyruvate (R01286, EC 4.4.1.13). Catalysed by cysteine-S-conjugate beta-lyase: 105976675.
Step 9: L-Homocysteine => L-Methionine. 5-Methyltetrahydropteroyltri-L-glutamate + L-Homocysteine <=> Tetrahydropteroyltri-L-glutamate + L-Methionine (R04405, EC 2.1.1.14). Catalysed by 5-methyltetrahydropteroyltriglutamate--homocysteine methyltransferase: 105956841, MS3 (105959010), 105949952.

## Methionine degradation (module M00035, partly present)
Step 1: L-Methionine => S-Adenosyl-L-methionine. Reaction R00177 (MAT3, 105956706, 105959110, 105978159), as in step 1 of module M00034.
Step 2: S-Adenosyl-L-methionine => S-Adenosyl-L-homocysteine. S-Adenosyl-L-methionine + DNA cytosine <=> S-Adenosyl-L-homocysteine + 5-Methylcytosine in DNA (R04858, EC 2.1.1.37). Catalysed by DNA (cytosine-5)-methyltransferase 1: 105956005, 105973742, 105974779, 105962541, 105963994; DNA (cytosine-5)-methyltransferase 3: 105967358.
Step 3: S-Adenosyl-L-homocysteine => L-Homocysteine. S-Adenosyl-L-homocysteine + H2O <=> Adenosine + L-Homocysteine (R00192, EC 3.13.2.1). Catalysed by adenosylhomocysteinase: 105963145, 105964524, 105964525.
Step 4: L-Serine + L-Homocysteine => L-Cystathionine. Reaction R01290. No gene is listed for this step.

## Further reactions
* L-Methionine => Methanethiol. L-Methionine + H2O <=> Methanethiol + Ammonia + 2-Oxobutanoate (R00654, EC 4.4.1.11). Catalysed by methionine-gamma-lyase: 105962334, MGL (105962353).
* L-Methionine => 4-Methylthio-2-oxobutanoic acid. L-Methionine + Indolepyruvate <=> 4-Methylthio-2-oxobutanoic acid + L-Tryptophan (R12055, EC 2.6.1.-). Catalysed by aromatic aminotransferase: 105972401.
* S-Adenosyl-L-methionine => Nicotianamine + 5'-Methylthioadenosine. 3 S-Adenosyl-L-methionine <=> 3 5'-Methylthioadenosine + Nicotianamine (R00075, EC 2.5.1.43). Catalysed by nicotianamine synthase: 105954593, NAS4 (105958225).
* 1,2-Dihydroxy-5-(methylthio)pent-1-en-3-one => 3-(Methylthio)propanoate. 1,2-Dihydroxy-5-(methylthio)pent-1-en-3-one + Oxygen <=> 3-(Methylthio)propanoate + Formate + CO (R07363, EC 1.13.11.53). Catalysed by 1,2-dihydroxy-3-keto-5-methylthiopentene dioxygenase: 105953289, 105953290.
* L-Homocysteine => L-Methionine. S-Methyl-L-methionine + L-Homocysteine <=> 2 L-Methionine (R11063, EC 2.1.1.10). Catalysed by homocysteine S-methyltransferase: HMT2 (105953041), HMT3 (105953303), HMT-1 (105966174), 105961191, 105952130.
* O-Acetyl-L-homoserine => L-Homocysteine. O-Acetyl-L-homoserine + Thiosulfate + Thioredoxin + H+ <=> L-Homocysteine + Sulfite + Thioredoxin disulfide + Acetate (R02026). Catalysed by cystathionine gamma-synthase: 105970821, 105960948.
* O-Acetyl-L-homoserine => L-Cystathionine. O-Acetyl-L-homoserine + L-Cysteine <=> L-Cystathionine + Acetate (R03217, EC 2.5.1.48). Catalysed by cystathionine gamma-synthase: 105970821, 105960948.
* O-Succinyl-L-homoserine => 2-Oxobutanoate. O-Succinyl-L-homoserine + H2O <=> 2-Oxobutanoate + Succinate + Ammonia (R00999, EC 2.5.1.48). Catalysed by cystathionine gamma-synthase: 105970821, 105960948.
* 2-Oxobutanoate <=> (S)-2-Aminobutanoate. (S)-2-Aminobutanoate + 2-Oxoglutarate <=> 2-Oxobutanoate + L-Glutamate (R10991, EC 2.6.1.42). Catalysed by branched-chain amino acid aminotransferase: 105972740, 105973706, 105961569.
* (S)-2-Aminobutanoate => gamma-L-Glutamyl-L-2-aminobutyrate. ATP + L-Glutamate + (S)-2-Aminobutanoate <=> ADP + Orthophosphate + gamma-L-Glutamyl-L-2-aminobutyrate (R10993, EC 6.3.2.2). Catalysed by glutamate---cysteine ligase: GSH1 (105973753).
* gamma-L-Glutamyl-L-2-aminobutyrate => Ophthalmate. ATP + gamma-L-Glutamyl-L-2-aminobutyrate + Glycine <=> ADP + Orthophosphate + Ophthalmate (R10994, EC 6.3.2.3). Catalysed by glutathione synthase: GSH2 (105958302).
* 2-Oxobutanoate <=> (S)-2-Aminobutanoate. L-Alanine + 2-Oxobutanoate <=> Pyruvate + (S)-2-Aminobutanoate (R10992, EC 2.6.1.44). Catalysed by alanine-glyoxylate transaminase / (R)-3-amino-2-methylpropionate-pyruvate transaminase: 105953158, 105960066, AGT2 (105973061).
* O-Succinyl-L-homoserine => L-Homocysteine. O-Succinyl-L-homoserine + Hydrogen sulfide <=> L-Homocysteine + Succinate (R01288, EC 2.5.1.48). Catalysed by cystathionine gamma-synthase: 105970821, 105960948.
* L-Cysteine <=> Pyruvate. L-Cysteine + H2O <=> Hydrogen sulfide + Pyruvate + Ammonia (R00782, EC 4.4.1.13, 4.4.1.28). Catalysed by cysteine-S-conjugate beta-lyase: 105976675; L-cysteine desulfhydrase: LCD (105955674), 105972775, 105960205, 105961793, 105978147.
* 3-Sulfino-L-alanine => 3-Sulfinylpyruvate. 3-Sulfino-L-alanine + 2-Oxoglutarate <=> 3-Sulfinylpyruvate + L-Glutamate (R02619, EC 2.6.1.1). Catalysed by aspartate aminotransferase, chloroplastic: ASP5 (105977063); aspartate aminotransferase, cytoplasmic: ASP3 (105967126), 105962956; aspartate aminotransferase, mitochondrial: ASP1 (105965074).
* Mercaptopyruvate => 3-Mercaptolactate. 3-Mercaptolactate + NAD+ <=> Mercaptopyruvate + NADH + H+ (R03104, EC 1.1.1.27). Catalysed by L-lactate dehydrogenase: 105963250.
* Mercaptopyruvate => Pyruvate. Mercaptopyruvate + Thioredoxin <=> Hydrogen sulfide + Pyruvate + Thioredoxin disulfide (R03105, EC 2.8.1.2). Catalysed by thiosulfate/3-mercaptopyruvate sulfurtransferase: 105969139, 105962143.
* L-Cysteine <=> Mercaptopyruvate. L-Cysteine + 2-Oxoglutarate <=> Mercaptopyruvate + Glutamate (R00896, EC 2.6.1.1). Catalysed by aspartate aminotransferase, chloroplastic: ASP5; aspartate aminotransferase, cytoplasmic: ASP3, 105962956; aspartate aminotransferase, mitochondrial: ASP1.
* L-Cysteate <=> 3-Sulfopyruvate. L-Cysteate + 2-Oxoglutarate <=> 3-Sulfopyruvate + L-Glutamate (R02433, EC 2.6.1.1). Catalysed by aspartate aminotransferase, chloroplastic: ASP5; aspartate aminotransferase, cytoplasmic: ASP3, 105962956; aspartate aminotransferase, mitochondrial: ASP1.
* D-Cysteine => Pyruvate. D-Cysteine + H2O <=> Hydrogen sulfide + Ammonia + Pyruvate (R01874, EC 4.4.1.15). Catalysed by D-cysteine desulfhydrase: 105965562, D-CDES (105975084).
* L-Cystine => Thiocysteine. L-Cystine + H2O <=> Pyruvate + Ammonia + Thiocysteine (R02408, EC 4.4.1.13). Catalysed by cysteine-S-conjugate beta-lyase: 105976675.
* O-Phospho-L-serine <=> 3-Phosphonooxypyruvate. O-Phospho-L-serine + 2-Oxoglutarate <=> 3-Phosphonooxypyruvate + L-Glutamate (R04173, EC 2.6.1.52). Catalysed by phosphoserine aminotransferase: 105965092.
* 3-Phosphonooxypyruvate <=> 3-Phospho-D-glycerate. 3-Phospho-D-glycerate + NAD+ <=> 3-Phosphonooxypyruvate + NADH + H+ (R01513, EC 1.1.1.95). Catalysed by D-3-phosphoglycerate dehydrogenase / 2-oxoglutarate reductase: 105954617, 105957531, 105975809.
* O-Phospho-L-serine => L-Cysteine. O-Phospho-L-serine + Hydrogen sulfide <=> L-Cysteine + Orthophosphate (R07274, EC 2.5.1.47). Catalysed by cysteine synthase: 105953319, 105953965, 105968889, OASB.
* (2R)-3-Sulfolactate <=> 3-Sulfopyruvate. (2R)-3-Sulfolactate + NAD+ <=> 3-Sulfopyruvate + NADH + H+ (R07136, EC 1.1.1.37). Catalysed by malate dehydrogenase: 105949824, 105963043, 105952477; malate dehydrogenase: 105956097, 105959766, MDH (105972565), 105973771.

## Modules complete in this genome
* Cysteine biosynthesis, serine => cysteine (M00021)
* Ethylene biosynthesis, methionine => ethylene (M00368)
* Methionine salvage pathway (M00034)
